A KEGG organism pathway
Organism: Kineococcus radiotolerans (Prokaryotes > Bacteria > Actinomycetota > Kineococcus)
Projected from a reference pathway through KEGG orthologs, so not all of it need apply to this organism.

Reactions
  Succinate + Quinone => Fumarate + Hydroquinone. Quinone + Succinate <=> Hydroquinone + Fumarate (R02164, EC 1.3.5.1). Catalysed by succinate dehydrogenase flavoprotein subunit: Krad_3954; succinate dehydrogenase iron-sulfur subunit: Krad_3955; succinate dehydrogenase cytochrome b subunit: Krad_3952; succinate dehydrogenase membrane anchor subunit: Krad_3953.

Other genes on the map
  Krad_0998: FAD-dependent pyridine nucleotide-disulphide oxidoreductase [K03885; EC 1.6.5.9]
  Krad_3252: Rieske (2Fe-2S) domain protein [K03890; EC 7.1.1.8]
  Krad_3253: Cytochrome b/b6 domain [K03891; EC 7.1.1.8]
  Krad_3251: cytochrome c class I [K03889; EC 7.1.1.8]
  Krad_2921: protoheme IX farnesyltransferase [K02257; EC 2.5.1.141]
  Krad_3257: putative integral membrane protein [K27109; EC 7.1.1.9]
  Krad_3250: cytochrome c oxidase subunit III [K02276; EC 7.1.1.9]
  Krad_3258: Cytochrome c oxidase subunit I type [K02274; EC 7.1.1.9]
  Krad_3259: Cytochrome c oxidase subunit II [K02275; EC 7.1.1.9]
  Krad_3264: cytochrome oxidase assembly [K02259; EC 1.17.99.9]
  Krad_1642: cytochrome bd ubiquinol oxidase subunit I [K00425; EC 7.1.1.7]
  Krad_1641: cytochrome d ubiquinol oxidase, subunit II [K00426; EC 7.1.1.7]
  Krad_1268: ATP synthase F1, alpha subunit [K02111; EC 7.1.2.2, 7.2.2.1]
  Krad_1270: ATP synthase F1, beta subunit [K02112; EC 7.1.2.2, 7.2.2.1]
  Krad_1269: ATP synthase F1, gamma subunit [K02115]
  Krad_1267: ATP synthase F1, delta subunit [K02113]
  Krad_1271: H+transporting two-sector ATPase delta/epsilon subunit [K02114]
  Krad_1264: ATP synthase F0, [K02108]
  Krad_1266: ATP synthase F0, [K02109]
  Krad_1265: ATP synthase F0, [K02110]

Compounds on the reference map, across all species
H2O; ATP; NAD+; NADH; Oxygen; ADP; Orthophosphate; Diphosphate; Succinate; H+; Fumarate; Triphosphate

The pathway described above: Oxidative phosphorylation - Kineococcus radiotolerans
KEGG pathway kra00190
Class: Metabolism > Energy metabolism

Modules complete in this genome
  Succinate dehydrogenase, prokaryotes (M00149)
  Cytochrome bc1 complex respiratory unit (M00151)
  Cytochrome c oxidase, prokaryotes (M00155)
  F-type ATPase, prokaryotes and chloroplasts (M00157)
